A KEGG organism pathway
Organism: Thiohalocapsa sp. PB-PSB1 (Prokaryotes > Bacteria > other Gammaproteobacteria > Thiohalocapsa)
Projected from a reference pathway through KEGG orthologs, so not all of it need apply to this organism.

[Genes]
N838_27375: D-alanine--D-alanine ligase [K01921; EC 6.3.2.4]
alr (N838_15590): alanine racemase [K01775; EC 5.1.1.1]
N838_27335: UDP-N-acetylmuramoyl-tripeptide--D-alanyl-D-alanine ligase [K01929; EC 6.3.2.10]
N838_27340: phospho-N-acetylmuramoyl-pentapeptide-transferase [K01000; EC 2.7.8.13]
murG (N838_27355): undecaprenyldiphospho-muramoylpentapeptide beta-N-acetylglucosaminyltransferase [K02563; EC 2.4.1.227]

The pathway described above: Vancomycin resistance - Thiohalocapsa sp. PB-PSB1
KEGG pathway thip01502
Class: Human Diseases > Drug resistance: antimicrobial
